Biosynthesis of various plant secondary metabolites - Malaciobacter canalis
KEGG pathway acaa00999
Organism: Malaciobacter canalis (Prokaryotes > Bacteria > Campylobacterota > Malaciobacter)
Genes are placed on KEGG's reference pathway by orthology. The organism may not use every step.
Class: Metabolism > Biosynthesis of other secondary metabolites

[Reactions]
- L-Methionine => S-Adenosyl-L-methionine. Orthophosphate + Diphosphate + S-Adenosyl-L-methionine <=> ATP + L-Methionine + H2O (R00177, EC 2.5.1.6). Catalysed by S-adenosylmethionine synthetase: metK (ACAN_0604).
- 3-Dehydroshikimate => 3,5-Dehydroshikimate. 3-Dehydroshikimate + NADP+ <=> 3,5-Dehydroshikimate + NADPH + H+ (R12885, EC 1.1.1.25). Catalysed by shikimate dehydrogenase: aroE (ACAN_1559).
